Organism: Anthoceros agrestis
Source: MapMan bin assignment (PLAZA 5.0)

MIP family (10):
AagrBONN_evm.TU.Sc2ySwM_117.45 AagrBONN_evm.TU.Sc2ySwM_368.329 AagrBONN_evm.TU.Sc2ySwM_368.784 AagrBONN_evm.TU.Sc2ySwM_362.434 AagrBONN_evm.TU.Sc2ySwM_228.3240 AagrBONN_evm.TU.Sc2ySwM_117.2935 AagrBONN_evm.TU.Sc2ySwM_117.41 AagrBONN_evm.TU.Sc2ySwM_117.3161 AagrBONN_evm.TU.Sc2ySwM_117.2670 AagrBONN_evm.TU.Sc2ySwM_368.3408

Anion channel (1):
AagrBONN_evm.TU.Sc2ySwM_369.468

Anion channel (1):
AagrBONN_evm.TU.Sc2ySwM_228.2538

Copper cation channel (2):
AagrBONN_evm.TU.Sc2ySwM_228.672, AagrBONN_evm.TU.Sc2ySwM_228.681

Magnesium cation transporter (1):
AagrBONN_evm.TU.Sc2ySwM_362.1648

Calcium-dependent anion channel (1):
AagrBONN_evm.TU.Sc2ySwM_344.674

MCU calcium uniporter complex (2):
AagrBONN_evm.TU.Sc2ySwM_117.247, AagrBONN_evm.TU.Sc2ySwM_362.2377

Fluoride anion export channel (3):
AagrBONN_evm.TU.Sc2ySwM_368.1082, AagrBONN_evm.TU.Sc2ySwM_117.415, AagrBONN_evm.TU.Sc2ySwM_344.5028

Mechanosensitive ion channel (1):
AagrBONN_evm.TU.Sc2ySwM_228.583

VIC superfamily (28):
AagrBONN_evm.TU.Sc2ySwM_193.1, AagrBONN_evm.TU.Sc2ySwM_344.5080, AagrBONN_evm.TU.Sc2ySwM_362.2089, AagrBONN_evm.TU.Sc2ySwM_362.1538, AagrBONN_evm.TU.Sc2ySwM_178.12, AagrBONN_evm.TU.Sc2ySwM_117.1353, AagrBONN_evm.TU.Sc2ySwM_362.1549, AagrBONN_evm.TU.Sc2ySwM_178.3, AagrBONN_evm.TU.Sc2ySwM_117.3093, AagrBONN_evm.TU.Sc2ySwM_192.7, AagrBONN_evm.TU.Sc2ySwM_228.4601, AagrBONN_evm.TU.Sc2ySwM_117.3077, AagrBONN_evm.TU.Sc2ySwM_117.2350, AagrBONN_evm.TU.Sc2ySwM_344.1283, AagrBONN_evm.TU.Sc2ySwM_362.1543, AagrBONN_evm.TU.Sc2ySwM_117.2360, AagrBONN_evm.TU.Sc2ySwM_362.1541, AagrBONN_evm.TU.Sc2ySwM_362.1605, AagrBONN_evm.TU.Sc2ySwM_104.2, AagrBONN_evm.TU.Sc2ySwM_362.2092, AagrBONN_evm.TU.Sc2ySwM_87.3, AagrBONN_evm.TU.Sc2ySwM_344.2152, AagrBONN_evm.TU.Sc2ySwM_36.2, AagrBONN_evm.TU.Sc2ySwM_368.2877, AagrBONN_evm.TU.Sc2ySwM_9.3,
AagrBONN_evm.TU.Sc2ySwM_178.8, AagrBONN_evm.TU.Sc2ySwM_100.2, AagrBONN_evm.TU.Sc2ySwM_117.1382

CorA family (10):
AagrBONN_evm.TU.Sc2ySwM_228.3664, AagrBONN_evm.TU.Sc2ySwM_117.1915, AagrBONN_evm.TU.Sc2ySwM_368.1921, AagrBONN_evm.TU.Sc2ySwM_228.452, AagrBONN_evm.TU.Sc2ySwM_117.793, AagrBONN_evm.TU.Sc2ySwM_344.3845, AagrBONN_evm.TU.Sc2ySwM_228.1879, AagrBONN_evm.TU.Sc2ySwM_228.3525, AagrBONN_evm.TU.Sc2ySwM_368.2677, AagrBONN_evm.TU.Sc2ySwM_344.4126

AMT family (4):
AagrBONN_evm.TU.Sc2ySwM_228.1967 AagrBONN_evm.TU.Sc2ySwM_344.1394 AagrBONN_evm.TU.Sc2ySwM_228.5813 AagrBONN_evm.TU.Sc2ySwM_117.4085

Mechanosensitive ion channel (6):
AagrBONN_evm.TU.Sc2ySwM_117.2522, AagrBONN_evm.TU.Sc2ySwM_228.1266, AagrBONN_evm.TU.Sc2ySwM_344.1481, AagrBONN_evm.TU.Sc2ySwM_344.3752, AagrBONN_evm.TU.Sc2ySwM_368.2343, AagrBONN_evm.TU.Sc2ySwM_369.267

Mechanosensitive cation channel (1):
AagrBONN_evm.TU.Sc2ySwM_368.3235

Calcium-permeable channel (4):
AagrBONN_evm.TU.Sc2ySwM_117.1843, AagrBONN_evm.TU.Sc2ySwM_117.2855, AagrBONN_evm.TU.Sc2ySwM_340.109, AagrBONN_evm.TU.Sc2ySwM_362.1479

Chloride anion channel (4):
AagrBONN_evm.TU.Sc2ySwM_228.2628, AagrBONN_evm.TU.Sc2ySwM_228.958, AagrBONN_evm.TU.Sc2ySwM_344.3805, AagrBONN_evm.TU.Sc2ySwM_362.1957

Ligand-gated cation channel (1):
AagrBONN_evm.TU.Sc2ySwM_117.3288

MapMan bin: Solute transport > channels
Identifier: 24.3
Parent bin: Solute transport
Child terms with annotated genes: Solute transport > channels > MIP family (10); Solute transport > channels > anion channel (SLAC) (1); Solute transport > channels > anion channel (QUAC/ALMT) (1); Solute transport > channels > copper cation channel (COPT) (2); Solute transport > channels > magnesium cation transporter (MMgT) (1); Solute transport > channels > calcium-dependent anion channel (Ca-ClC) (1); Solute transport > channels > MCU calcium uniporter complex (2); Solute transport > channels > fluoride anion export channel (FEX) (3); Solute transport > channels > mechanosensitive ion channel (Piezo) (1); Solute transport > channels > VIC superfamily (28); Solute transport > channels > CorA family (10); Solute transport > channels > AMT family (4); Solute transport > channels > mechanosensitive ion channel (MSL) (6); Solute transport > channels > mechanosensitive cation channel (MCA) (1); Solute transport > channels > calcium-permeable channel (OSCA) (4); Solute transport > channels > chloride anion channel (VCCN) (4); Solute transport > channels > ligand-gated cation channel (GLR) (1)
